MapMan bin: Amino acid metabolism > biosynthesis > glutamate family > histidine > bifunctional phosphoribosyl-ATP diphosphatase and phosphoribosyl-AMP cyclohydrolase
Species: Durio zibethinus
Database: MapMan bin assignment (PLAZA 5.0)
Identifier: 4.1.1.2.3
Parent bin: Amino acid metabolism > biosynthesis > glutamate family > histidine

Genes assigned to this bin (1):
- Duzib084G1135
